Coenzyme metabolism > biotin biosynthesis
Coffea canephora, MapMan bin assignment (PLAZA 5.0)

Identifier: 7.6
Parent bin: Coenzyme metabolism
Child terms with annotated genes: Coenzyme metabolism > biotin biosynthesis > 7-keto-8-aminopelargonic acid (KAPA) synthase (1); Coenzyme metabolism > biotin biosynthesis > bifunctional diaminopelargonic acid (DAPA) aminotransferase and dethiobiotin synthetase (2); Coenzyme metabolism > biotin biosynthesis > biotin synthase (1); Coenzyme metabolism > biotin biosynthesis > biotin:protein ligase (1)

Coenzyme metabolism > biotin biosynthesis > 7-keto-8-aminopelargonic acid (KAPA) synthase (1):
Cc02_g04480

Coenzyme metabolism > biotin biosynthesis > bifunctional diaminopelargonic acid (DAPA) aminotransferase and dethiobiotin synthetase (2):
Cc06_g13470, Cc06_g13480

Coenzyme metabolism > biotin biosynthesis > biotin synthase (1):
Cc03_g13240

Coenzyme metabolism > biotin biosynthesis > biotin:protein ligase (1):
- Cc10_g10550
